Phosphatidylethanolamine biosynthesis in Azospirillum doebereinerae

Class: Phospholipid metabolism. Proteins placed by automatic annotation (unreviewed entries).

Sub-pathway: phosphatidylethanolamine from CDP-diacylglycerol
Step 2 of 2: phosphatidylserine decarboxylase (EC 4.1.1.65). Genes: psd (EJ913_13650, A0A3S0XB84)
  a 1,2-diacyl-sn-glycero-3-phospho-L-serine + H(+) = a 1,2-diacyl-sn-glycero-3-phosphoethanolamine + CO2 [RHEA:20828]
